Glycolysis in Arthrobacter psychrochitiniphilus

Class: Carbohydrate degradation. Proteins placed by automatic annotation (unreviewed entries).

Sub-pathway: D-glyceraldehyde 3-phosphate and glycerone phosphate from D-glucose
Step 2 of 4: glucose-6-phosphate isomerase (EC 5.3.1.9). Genes: CVS29_17715 (A0A2V3DLZ2)
  alpha-D-glucose 6-phosphate = beta-D-fructose 6-phosphate [RHEA:11816]
Step 3 of 4: 6-phosphofructokinase (EC 2.7.1.11). Genes: pfkA (CVS29_06530, A0A2V3DTK4)
  beta-D-fructose 6-phosphate + ATP = beta-D-fructose 1,6-bisphosphate + ADP + H(+) [RHEA:16109]
Step 4 of 4: fructose-bisphosphate aldolase (EC 4.1.2.13). Genes: CVS29_08495 (A0A2V3DSA7)
  beta-D-fructose 1,6-bisphosphate = D-glyceraldehyde 3-phosphate + dihydroxyacetone phosphate [RHEA:14729]

Sub-pathway: D-glyceraldehyde 3-phosphate from glycerone phosphate
Step 1 of 1: triose-phosphate isomerase (EC 5.3.1.1). Genes: tpiA (CVS29_13960, A0A2V3DPG8)
  D-glyceraldehyde 3-phosphate = dihydroxyacetone phosphate [RHEA:18585]

Sub-pathway: pyruvate from D-glyceraldehyde 3-phosphate
Step 2 of 5: phosphoglycerate kinase (EC 2.7.2.3). Genes: pgk (CVS29_13965, A0A2V3DVN4)
  (2R)-3-phosphoglycerate + ATP = (2R)-3-phospho-glyceroyl phosphate + ADP [RHEA:14801]
Step 3 of 5: phosphoglycerate mutase (2,3-diphosphoglycerate-dependent) (EC 5.4.2.11); phosphoglycerate mutase (2,3-diphosphoglycerate-independent) (EC 5.4.2.12). Genes: CVS29_13865 (A0A2V3DPN2), gpmA (CVS29_03505, A0A2V3DU90)
  (2R)-2-phosphoglycerate = (2R)-3-phosphoglycerate [RHEA:15901]
Step 4 of 5: phosphopyruvate hydratase (EC 4.2.1.11). Genes: eno (CVS29_13860, A0A2V3DNW7), eno (CVS29_02215, A0A2V3DY03)
  (2R)-2-phosphoglycerate = phosphoenolpyruvate + H2O [RHEA:10164]
Step 5 of 5: pyruvate kinase (EC 2.7.1.40). Genes: pyk (CVS29_10075, A0A2V3DRF0)
  pyruvate + ATP = phosphoenolpyruvate + ADP + H(+) [RHEA:18157]
